Sulfur metabolism - Streptococcus infantarius subsp. infantarius
KEGG pathway sif00920
Organism: Streptococcus infantarius subsp. infantarius (Prokaryotes > Bacteria > Bacilli > Streptococcus)
Genes are placed on KEGG's reference pathway by orthology. The organism may not use every step.
Class: Metabolism > Energy metabolism

## Cysteine biosynthesis, serine => cysteine (module M00021, complete in this genome)
1. L-Serine => O-Acetyl-L-serine. L-Serine + Acetyl-CoA <=> O-Acetyl-L-serine + CoA (R00586, EC 2.3.1.30). Catalysed by serine O-acetyltransferase: cysE (Sinf_0226).
2. O-Acetyl-L-serine + Hydrogen sulfide => L-Cysteine. O-Acetyl-L-serine + Hydrogen sulfide <=> L-Cysteine + Acetate (R00897, EC 2.5.1.47). Catalysed by cysteine synthase: cysK (Sinf_0410).

## Further reactions
  3'-Phosphoadenylyl sulfate => Adenylyl sulfate. 3'-Phosphoadenylyl sulfate + H2O <=> Adenylyl sulfate + Orthophosphate (R00508, EC 3.1.3.7). Catalysed by bifunctional oligoribonuclease and PAP phosphatase NrnA: Sinf_1297.
  O-Succinyl-L-homoserine + Hydrogen sulfide => Succinate + L-Homocysteine. O-Succinyl-L-homoserine + Hydrogen sulfide <=> L-Homocysteine + Succinate (R01288, EC 2.5.1.48). Catalysed by cystathionine gamma-synthase: metC (Sinf_1497).
  L-Homoserine => O-Succinyl-L-homoserine. Succinyl-CoA + L-Homoserine <=> CoA + O-Succinyl-L-homoserine (R01777, EC 2.3.1.46). Catalysed by homoserine O-succinyltransferase/O-acetyltransferase: metA (Sinf_0641).

## Modules complete in this genome
  Cysteine biosynthesis, serine => cysteine (M00021)
